One subsystem of AGORA2 Bacteroides uniformis ERR2221253, a genome-scale metabolic model of Bacteroides uniformis ERR2221253, version 2.01: 7 reactions and 11 genes.

1. glutamate racemase, EC 5.1.1.3
   D-Glutamate <-> L-glutamate  (cytosol)
   Genes: ERR2221253.contigs.RAST.CDS.804
   MetaNetX MNXR31606

2. Glutamine Synthetase, EC 6.3.1.2
   ATP + L-glutamate + Ammonium -> ADP + L-glutamine + H+ + phosphate  (cytosol)
   Genes: (ERR2221253.contigs.RAST.CDS.3630 or ERR2221253.contigs.RAST.CDS.1947) or ERR2221253.contigs.RAST.CDS.1675
   Rhea 16172; KEGG R00253; MetaNetX MNXR100024

3. glutaminase, EC 1.4.1.13, 1.4.7.1, 3.5.1.2, 3.5.1.38, 4.3.3.6, 6.3.4.2, 6.3.5.2, 6.3.5.4, 6.3.5.5
   L-glutamine + H2O -> L-glutamate + Ammonium  (cytosol)
   Genes: ERR2221253.contigs.RAST.CDS.1840 or ERR2221253.contigs.RAST.CDS.1479
   Rhea 15892; KEGG R00256; MetaNetX MNXR100030

4. Glutamate Decarboxylase, EC 4.1.1.15
   L-glutamate + H+ -> 4-Aminobutanoate + CO2  (cytosol)
   Genes: ERR2221253.contigs.RAST.CDS.1841
   Rhea 17788; KEGG R00261; MetaNetX MNXR95942

5. glutamate dehydrogenase (NAD), EC 1.4.1.4
   L-glutamate + H2O + NAD+ -> 2-Oxoglutarate + H+ + NADH + Ammonium  (cytosol)
   Genes: ERR2221253.contigs.RAST.CDS.3574 or ERR2221253.contigs.RAST.CDS.3593
   MetaNetX MNXR82979

6. glutamate dehydrogenase (NADP), EC 1.4.1.4
   L-glutamate + H2O + NADP+ <-> 2-Oxoglutarate + H+ + NADPH + Ammonium  (cytosol)
   Genes: ERR2221253.contigs.RAST.CDS.3593
   MetaNetX MNXR82980

7. L-Glutamate:NADP+ oxidoreductase (transaminating), EC 1.4.1.13
   2 L-glutamate + NADP+ <-> 2-Oxoglutarate + L-glutamine + H+ + NADPH  (cytosol)
   Genes: ERR2221253.contigs.RAST.CDS.2515 and ERR2221253.contigs.RAST.CDS.2516
   MetaNetX MNXR31609

Subsystem: Glutamate metabolism